Pathway: Quorum sensing - Ornithobacterium rhinotracheale DSM 15997
KEGG pathway orh02024
Organism: Ornithobacterium rhinotracheale DSM 15997 (Prokaryotes > Bacteria > Bacteroidota > Ornithobacterium)
Projected from a reference pathway through KEGG orthologs, so not all of it need apply to this organism.
Class: Cellular Processes > Cellular community - prokaryotes

Quorum sensing (QS) is a regulatory system that allows bacteria to share information about cell density and adjust gene expression accordingly. All QS bacteria produce and release chemical signal molecules called autoinducers (AIs) that increase in concentration as a function of cell density. The most commonly studied AIs belong to one of the following three categories: acylated homoserine lactones, also referred to as AI-1, used by Gram-negative bacteria; peptide signals, used by Gram-positive bacteria; and AI-2, used by both Gram-negative and Gram-positive bacteria. QS can be divided into at least 4 steps: production of AIs by the bacterial cell; release of AIs, either actively or passively, into the surrounding environment; recognition of AIs by specific receptors; and leading to changes in gene regulation once they exceed a threshold concentration. The processes controlled by QS include virulence, competence, conjugation, antibiotic production, motility, sporulation, and biofilm formation.

Interactions and regulation (reference wiring, genes placed by orthology)
Ornrh_1926 [luxS] is linked to R-THMF (relation type not given).

Genes
Ornrh_1926: LuxS protein involved in autoinducer AI2 synthesis [K07173; EC 4.4.1.21]
Ornrh_1506: anthranilate/para-aminobenzoate synthase component I [K01657; EC 4.1.3.27]
Ornrh_1507: glutamine amidotransferase of anthranilate synthase or aminodeoxychorismate synthase [K01658; EC 4.1.3.27]
Ornrh_1745: AMP-forming long-chain acyl-CoA synthetase [K01897; EC 6.2.1.3]
Ornrh_0106: AMP-forming long-chain acyl-CoA synthetase [K01897; EC 6.2.1.3]
Ornrh_2370: pyrimidine deaminase [K11752; EC 3.5.4.26, 1.1.1.193]
Ornrh_2091: ABC-type dipeptide transport system, periplasmic component [K02035]
Ornrh_2109: ABC-type dipeptide/oligopeptide/nickel transport system, permease component [K02033]
Ornrh_1619: ABC-type dipeptide/oligopeptide/nickel transport system, permease component [K02034]
Ornrh_1076: ATPase component of various ABC-type transport systems with duplicated ATPase domain [K02031]
Ornrh_0025: membrane protein insertase, YidC/Oxa1 family, N-terminal domain protein [K03217]
Ornrh_0240: protein translocase subunit secF [K12257]
Ornrh_1546: preprotein translocase, SecE subunit [K03073]
Ornrh_1595: protein translocase, SecG subunit [K03075]
Ornrh_0454: protein translocase subunit secY/sec61 alpha [K03076]
Ornrh_1838: protein translocase subunit yajC [K03210]
Ornrh_0130: preprotein translocase subunit SecA (ATPase, RNA helicase) [K03070; EC 7.4.2.8]
Ornrh_1329: signal recognition particle-docking protein FtsY [K03110]
Ornrh_1442: signal recognition particle subunit FFH/SRP54 (srp54) [K03106; EC 3.6.5.4]
